Guanine degradation in Rhizobium giardinii

Class: Purine metabolism. Proteins placed by automatic annotation (unreviewed entries).

Sub-pathway: xanthine from guanine
Step 1 of 1: guanine deaminase (EC 3.5.4.3). Genes: GGD55_003848 (A0A7W8UD51), GGD55_001005 (A0A7W8X6T5)
  guanine + H2O + H(+) = xanthine + NH4(+) [RHEA:14665]
